A KEGG organism pathway
Organism: Leishmania panamensis (Eukaryotes > Protists > Euglenozoa > Kinetoplasts)
The steps and any description are KEGG's general ones. This genome's genes are matched to them by orthology.
Only part of this genome's gene assignments is listed here.

Genes:
  LPMP_340300: serine palmitoyltransferase, putative [K00654; EC 2.3.1.50]
  LPMP_330720: protein phosphatase 2A regulatory subunit, putative [K04354]
  LPMP_131440: phosphoprotein phosphatase-like protein [K04382; EC 3.1.3.16]
  LPMP_321230: long chain polyunsaturated fatty acid elongation enzyme-like protein [K10249; EC 2.3.1.199]

This pathway is Cornified envelope formation - Leishmania panamensis.
KEGG pathway lpan04382
Class: Organismal Systems > Development and regeneration
